L-arginine biosynthesis in Nocardioides psychrotolerans

Class: Amino-acid biosynthesis. Proteins placed by automatic annotation (unreviewed entries).

Sub-pathway: N(2)-acetyl-L-ornithine from L-glutamate
Step 1 of 4: amino-acid N-acetyltransferase (EC 2.3.1.1); glutamate N-acetyltransferase (EC 2.3.1.35). Genes: argJ (SAMN05216561_112146, A0A1I3KUN1)
  L-glutamate + acetyl-CoA = N-acetyl-L-glutamate + CoA + H(+) [RHEA:24292]
  N(2)-acetyl-L-ornithine + L-glutamate = N-acetyl-L-glutamate + L-ornithine [RHEA:15349]
Step 2 of 4: acetylglutamate kinase (EC 2.7.2.8). Genes: argB (SAMN05216561_112147, A0A1I3KUV0)
  N-acetyl-L-glutamate + ATP = N-acetyl-L-glutamyl 5-phosphate + ADP [RHEA:14629]
Step 3 of 4: N-acetyl-gamma-glutamyl-phosphate reductase (EC 1.2.1.38). Genes: argC (SAMN05216561_112144, A0A1I3KUB9)
  N-acetyl-L-glutamate 5-semialdehyde + phosphate + NADP(+) = N-acetyl-L-glutamyl 5-phosphate + NADPH + H(+) [RHEA:21588]
Step 4 of 4: acetylornithine transaminase (EC 2.6.1.11). Genes: argD (SAMN05216561_112148, A0A1I3KUY2)
  N(2)-acetyl-L-ornithine + 2-oxoglutarate = N-acetyl-L-glutamate 5-semialdehyde + L-glutamate [RHEA:18049]

Sub-pathway: carbamoyl phosphate from bicarbonate
Step 1 of 1: carbamoyl-phosphate synthase (glutamine-hydrolyzing) (EC 6.3.5.5). Genes: carA (SAMN05216561_11296, A0A1I3KN75)
  hydrogencarbonate + L-glutamine + 2 ATP + H2O = carbamoyl phosphate + L-glutamate + 2 ADP + phosphate + 2 H(+) [RHEA:18633]
  L-glutamine + H2O = L-glutamate + NH4(+) [RHEA:15889]
Step 1 of 1: carbamoyl-phosphate synthase (glutamine-hydrolyzing) (EC 6.3.5.5); carbamoyl-phosphate synthase (ammonia) (EC 6.3.4.16). Genes: carB (SAMN05216561_11297, A0A1I3KPC1)
  hydrogencarbonate + L-glutamine + 2 ATP + H2O = carbamoyl phosphate + L-glutamate + 2 ADP + phosphate + 2 H(+) [RHEA:18633]
  hydrogencarbonate + NH4(+) + 2 ATP = carbamoyl phosphate + 2 ADP + phosphate + 2 H(+) [RHEA:18029]

Sub-pathway: L-arginine from L-ornithine and carbamoyl phosphate
Step 2 of 3: argininosuccinate synthase (EC 6.3.4.5). Genes: argG (SAMN05216561_112151, A0A1I3KUX3)
  L-citrulline + L-aspartate + ATP = 2-(N(omega)-L-arginino)succinate + AMP + diphosphate + H(+) [RHEA:10932]
Step 3 of 3: argininosuccinate lyase (EC 4.3.2.1). Genes: argH (SAMN05216561_112152, A0A1I3KVJ1)
  2-(N(omega)-L-arginino)succinate = fumarate + L-arginine [RHEA:24020]

Not placed at a step:
Other members. Genes: argR (SAMN05216561_112150, A0A1I3KV53)
